L-proline degradation into L-glutamate in Bos indicus x Bos taurus

Class: Amino-acid degradation. Proteins placed by automatic annotation (unreviewed entries).

Sub-pathway: L-glutamate from L-proline
Step 2 of 2: L-glutamate gamma-semialdehyde dehydrogenase (EC 1.2.1.88). Genes: ALDH4A1 (A0A4W2DBR9)
  L-glutamate 5-semialdehyde + NAD(+) + H2O = L-glutamate + NADH + 2 H(+) [RHEA:30235]
